Efferocytosis - Pseudomonas lalucatii
KEGG pathway plau04148
Organism: Pseudomonas lalucatii (Prokaryotes > Bacteria > other Gammaproteobacteria > Pseudomonas)
Derived from the reference map by orthology, which does not show that the pathway is active here.
Only part of this genome's gene assignments is listed here.
Class: Cellular Processes > Transport and catabolism

Genes:
- petA (I0D68_13995): (GenBank) ubiquinol-cytochrome c reductase iron-sulfur subunit [K00411; EC 7.1.1.8]
